LOC107417618 targets
Ziziphus jujuba, PlantRegMap

Method: promoter motif matches that lie in conserved elements or pass the FunTFBS conservation filter

Targets with a functional binding site (FunTFBS) (65):
LOC107420661, LOC107430407, LOC107431192, LOC107429679, LOC107432422, LOC107412243, LOC107410460, LOC107434450, LOC107433170, LOC107434560, LOC107433683, LOC107426136, LOC107418169, LOC107411013, LOC107425213, LOC107416010, LOC107420010, LOC107419806, TRNAS-UGA, LOC107411768, LOC107420943, LOC107419177, LOC107431118, LOC107413123, LOC107426776,
LOC107421153, LOC107419271, LOC107405491, LOC107426494, LOC107420219, LOC107403723, LOC107415818, LOC107409425, LOC107424501, LOC107420225, LOC107422855, LOC107420559, LOC107427520, LOC107413494, LOC107419706, LOC107423965, LOC107431107, LOC107425164, LOC107414403, LOC107423662, LOC107415817, LOC107433441, LOC107414973, LOC107434277, LOC107423431,
LOC107404557, LOC107412229, LOC107429716, LOC107434432, LOC107422956, LOC107430149, LOC107407356, LOC107432628, LOC107413064, LOC107421699, LOC107406666, LOC107420523, LOC107420725, LOC107411931, LOC107416046

Targets with a motif in a conserved element (329):
LOC107403412, LOC107403540, LOC107403551, LOC107403824, LOC107403896, LOC107403942, LOC107404054, LOC107404102, LOC107404323, LOC107404420, LOC107404421, LOC107404697, LOC107404865, LOC107404956, LOC107405183, LOC107405334, LOC107405349, LOC107405359, LOC107405503, LOC107405908, LOC107406069, LOC107406351, LOC107406408, LOC107406488, LOC107406517,
LOC107406584, LOC107406940, LOC107406992, LOC107407061, LOC107407247, LOC107407254, LOC107407359, LOC107407385, LOC107407456, LOC107407548, LOC107407646, LOC107408867, LOC107409090, LOC107410262, LOC107410538, LOC107410539, LOC107410540, LOC107410760, LOC107411006, LOC107411024, LOC107411095, LOC107411120, LOC107411246, LOC107411337, LOC107411473,
LOC107411541, LOC107411584, LOC107411721, LOC107411906, LOC107412056, LOC107412120, LOC107412503, LOC107412551, LOC107412691, LOC107412953, LOC107413172, LOC107413188, LOC107413264, LOC107413273, LOC107413380, LOC107413490, LOC107413546, LOC107413786, LOC107413849, LOC107413884, LOC107413895, LOC107413917, LOC107414077, LOC107414371, LOC107414468,
LOC107414676, LOC107414704, LOC107414843, LOC107414861, LOC107414872, LOC107414894, LOC107415068, LOC107415071, LOC107415091, LOC107415242, LOC107415324, LOC107415348, LOC107415422, LOC107415550, LOC107415618, LOC107415649, LOC107415659, LOC107415665, LOC107415717, LOC107415974, LOC107416039, LOC107416055, LOC107416539, LOC107416645, LOC107416854,
LOC107416908, LOC107417196, LOC107417237, LOC107417389, LOC107417605, LOC107417619, LOC107417621, LOC107417669, LOC107417677, LOC107417835, LOC107418084, LOC107418187, LOC107418190, LOC107418203, LOC107418223, LOC107418349, LOC107418366, LOC107418379, LOC107418420, LOC107418430, LOC107418479, LOC107418536, LOC107418632, LOC107418674, LOC107418723,
LOC107418840, LOC107418934, LOC107419051, LOC107419097, LOC107419478, LOC107419626, LOC107419855, LOC107419856, LOC107419997, LOC107420081, LOC107420156, LOC107420173, LOC107420245, LOC107420539, LOC107420570, LOC107420606, LOC107420736, LOC107420741, LOC107420773, LOC107420780, LOC107420914, LOC107420973, LOC107420998, LOC107421097, LOC107421210,
LOC107421318, LOC107421532, LOC107421554, LOC107421569, LOC107421611, LOC107421686, LOC107421705, LOC107422046, LOC107422113, LOC107422238, LOC107422241, LOC107422366, LOC107422376, LOC107422448, LOC107422593, LOC107422617, LOC107422675, LOC107422986, LOC107423071, LOC107423141, LOC107423261, LOC107423407, LOC107423422, LOC107423576, LOC107423580,
LOC107423787, LOC107423790, LOC107423841, LOC107423906, LOC107423951, LOC107424027, LOC107424057, LOC107424102, LOC107424140, LOC107424150, LOC107424187, LOC107424190, LOC107424195, LOC107424215, LOC107424220, LOC107424276, LOC107424316, LOC107424396, LOC107424453, LOC107424539, LOC107424606, LOC107424632, LOC107424755, LOC107424895, LOC107425011,
LOC107425200, LOC107425240, LOC107425318, LOC107425360, LOC107425633, LOC107425767, LOC107425768, LOC107425956, LOC107426217, LOC107426488, LOC107426624, LOC107426764, LOC107426778, LOC107426789, LOC107426861, LOC107426870, LOC107426904, LOC107426996, LOC107427130, LOC107427173, LOC107427232, LOC107427270, LOC107427350, LOC107427425, LOC107427434,
LOC107427444, LOC107427830, LOC107427847, LOC107427863, LOC107427870, LOC107427925, LOC107427997, LOC107428043, LOC107428073, LOC107428080, LOC107428081, LOC107428109, LOC107428248, LOC107428264, LOC107428370, LOC107428395, LOC107428397, LOC107428451, LOC107428780, LOC107428788, LOC107428829, LOC107428958, LOC107429004, LOC107429222, LOC107429275,
LOC107429542, LOC107429647, LOC107429659, LOC107429824, LOC107429846, LOC107429852, LOC107429883, LOC107430006, LOC107430382, LOC107430641, LOC107430939, LOC107431013, LOC107431185, LOC107431433, LOC107431468, LOC107431537, LOC107431567, LOC107431598, LOC107431635, LOC107431692, LOC107431706, LOC107431716, LOC107431724, LOC107431749, LOC107431750,
LOC107431856, LOC107431960, LOC107432027, LOC107432039, LOC107432248, LOC107432343, LOC107432355, LOC107432528, LOC107432738, LOC107432815, LOC107432938, LOC107432958, LOC107433321, LOC107433322, LOC107433374, LOC107433390, LOC107433462, LOC107433516, LOC107433593, LOC107433642, LOC107433681, LOC107433712, LOC107433728, LOC107433819, LOC107433825,
LOC107433997, LOC107434012, LOC107434020, LOC107434057, LOC107434119, LOC107434183, LOC107434185, LOC107434220, LOC107434234, LOC107434444, LOC107434551, LOC107434587, LOC107434589, LOC107434626, LOC107434761, LOC107434912, LOC107434924, LOC107434940, LOC107435072, LOC107435440, LOC107435549, LOC107435943, TRNAL-CAA, TRNAN-GUU, TRNAP-UGG,
TRNAQ-CUG, TRNAR-ACG, TRNAS-GCU, TRNAV-AAC
